Spermidine biosynthesis in Streptomyces angustmyceticus

Class: Amine and polyamine biosynthesis. Proteins placed by automatic annotation (unreviewed entries).

Sub-pathway: spermidine from putrescine
Step 1 of 1: spermidine synthase (EC 2.5.1.16). Genes: speE2 (San01_43000, A0A5J4LCA2)
  S-adenosyl 3-(methylsulfanyl)propylamine + putrescine = S-methyl-5'-thioadenosine + spermidine + H(+) [RHEA:12721]
